Tropane, piperidine and pyridine alkaloid biosynthesis in Cycloclasticus sp. (strain P1)
Subsystem of Path2Models BMID000000142644, a genome-scale metabolic model of Cycloclasticus sp. (strain P1). It holds 2 reactions and 3 genes.
The model assigns no subsystems; reactions are grouped by the KEGG pathway of their KEGG reaction, so a group may be only a fragment of its pathway. Arrows are two-way because the pipeline did not curate directions.

- 2-oxoglutarate + L-phenylalanine ⇌ keto-phenylpyruvate + L-glutamate in the intracellular. L-Phenylalanine:2-oxoglutarate aminotransferase (EC 2.6.1.1, 2.6.1.24, 2.6.1.42, 2.6.1.5, 2.6.1.57, 2.6.1.58, 2.6.1.60, 2.6.1.7, 2.6.1.9), encoded by Q91_0686 or Q91_1632 or Q91_0769. KEGG R00694.
- pyruvate + L-phenylalanine ⇌ keto-phenylpyruvate + L-alanine zwitterion in the intracellular. L-phenylalanine:pyruvate aminotransferase (EC 2.6.1.58), encoded by Q91_0686 or Q91_0769 or Q91_1632. KEGG R00692.

Genes: Q91_0686, Q91_1632, Q91_0769